Cell cycle organisation > cell cycle control > cyclin-dependent regulation > cyclin activities > cyclin (CYCH)
Avicennia marina, MapMan bin assignment (PLAZA 5.0)

Identifier: 13.1.1.1.5
Parent bin: Cell cycle organisation > cell cycle control > cyclin-dependent regulation > cyclin activities

Genes assigned to this bin (1):
- MSTRG.6641
